FMN biosynthesis in Catellatospora bangladeshensis

Class: Cofactor biosynthesis. Proteins placed by automatic annotation (unreviewed entries).

Sub-pathway: FMN from riboflavin (ATP route)
Step 1 of 1: riboflavin kinase (EC 2.7.1.26); FAD synthase (EC 2.7.7.2). Genes: ribF (Cba03nite_71320, A0A8J3NN79)
  riboflavin + ATP = FMN + ADP + H(+) [RHEA:14357]
  FMN + ATP + H(+) = FAD + diphosphate [RHEA:17237]
